# Vesicle trafficking > endocytic trafficking > Retromer-mediated protein recycling > Retromer complex > component VPS26

Organism: Salvia bowleyana
Source: MapMan bin assignment (PLAZA 5.0)

Genes assigned to this bin (2):
- SalBow2G0116
- SalBow4G1792

Identifier: 22.4.2.1.3
Parent bin: Vesicle trafficking > endocytic trafficking > Retromer-mediated protein recycling > Retromer complex
